Organism: Beutenbergia cavernae DSM 12333, genome GCF_000023105.1 (Actinomycetota); 11 of 21 orthologous groups of one pathway present.

- TufA, Translation elongation factor EF-Tu, a GTPase (COG0050): BCAV_RS15835 (WP_015883629.1, 396 aa)
- Pth, Peptidyl-tRNA hydrolase (COG0193; EC 3.1.1.29): BCAV_RS04985 (WP_012726031.1, 199 aa)
- PrfA, Protein chain release factor RF1 (COG0216): BCAV_RS06470 (WP_015881786.1, 373 aa)
- Efp, Translation elongation factor P (EF-P)/translation initiation factor 5A (eIF-5A) (COG0231): BCAV_RS10255 (WP_015882526.1, 186 aa)
- Tsf, Translation elongation factor EF-Ts (COG0264): BCAV_RS12615 (WP_015882996.1, 281 aa)
- InfC, Translation initiation factor IF-3 (COG0290): BCAV_RS12010 (WP_015882875.1, 192 aa)
- InfA, Translation initiation factor IF-1 (COG0361): BCAV_RS15695 (WP_015883601.1, 73 aa)
- FusA, Translation elongation factor EF-G, a GTPase (COG0480): BCAV_RS15840 (WP_015883630.1, 704 aa), BCAV_RS18655 (WP_015884181.1, 687 aa), BCAV_RS19160 (WP_015884284.1, 661 aa)
- InfB, Translation initiation factor IF-2, a GTPase (COG0532): BCAV_RS12530 (WP_015882979.1, 956 aa)
- PrfB, Protein chain release factor PrfB (COG1186): BCAV_RS10765 (WP_015882629.1, 145 aa), BCAV_RS13970 (WP_144016966.1, 375 aa)
- eRF1, Peptide chain release factor 1 (eRF1) (COG1503): BCAV_RS10545 (WP_015882585.1, 373 aa)
Not found in this genome: SUI1 (COG0023), SUI2 (COG1093), GCD2 (COG1184), GCD7 (COG1601), TIF6 (COG1976), EFB1 (COG2092), SelB (COG3276), PrfC (COG4108), TEF1 (COG5256), GCD11 (COG5257)

Pathway or system: Translation factors.
